MapMan bin: Solute transport > primary active transport > P-type ATPase superfamily
Species: Carpinus fangiana
Database: MapMan bin assignment (PLAZA 5.0)
Identifier: 24.1.2
Parent bin: Solute transport > primary active transport
Child terms with annotated genes: Solute transport > primary active transport > P-type ATPase superfamily > P1 family (11); Solute transport > primary active transport > P-type ATPase superfamily > P2 family (22); Solute transport > primary active transport > P-type ATPase superfamily > P3 family (9); Solute transport > primary active transport > P-type ATPase superfamily > P4 family (13); Solute transport > primary active transport > P-type ATPase superfamily > P5 family (3)

Solute transport > primary active transport > P-type ATPase superfamily > P1 family (11):
Cfa000665, Cfa004063, Cfa005601, Cfa012160, Cfa012162, Cfa012163, Cfa013436, Cfa017866, Cfa021823, Cfa021852, Cfa024631

Solute transport > primary active transport > P-type ATPase superfamily > P2 family (22):
Cfa002134 Cfa004125 Cfa006205 Cfa006432 Cfa006433 Cfa006435 Cfa006437 Cfa008418 Cfa008420 Cfa008421 Cfa008424 Cfa008425 Cfa010836 Cfa011424 Cfa013468 Cfa013761 Cfa013786 Cfa016788 Cfa017460 Cfa025129 Cfa026999 Cfa027300

Solute transport > primary active transport > P-type ATPase superfamily > P3 family (9):
Cfa001901, Cfa003448, Cfa007506, Cfa011080, Cfa013265, Cfa013404, Cfa019010, Cfa020865, Cfa023934

Solute transport > primary active transport > P-type ATPase superfamily > P4 family (13):
- Cfa027199
- Cfa000911
- Cfa007747
- Cfa022828
- Cfa004459
- Cfa024787
- Cfa023412
- Cfa019372
- Cfa008790
- Cfa010458
- Cfa003553
- Cfa007420
- Cfa019846

Solute transport > primary active transport > P-type ATPase superfamily > P5 family (3):
- Cfa020911
- Cfa024590
- Cfa027207
